Valine, leucine and isoleucine biosynthesis - Rhagoletis zephyria (snowberry fruit fly)
KEGG pathway rze00290
Organism: Rhagoletis zephyria (snowberry fruit fly) (Eukaryotes > Animals > Insects > Diptera)
Projected from a reference pathway through KEGG orthologs, so not all of it need apply to this organism.
Class: Metabolism > Amino acid metabolism

## Reactions
- 3-Methyl-2-oxobutanoic acid => L-Valine. L-Valine + 2-Oxoglutarate <=> 3-Methyl-2-oxobutanoic acid + L-Glutamate (R01214, EC 2.6.1.42). Catalysed by branched-chain amino acid aminotransferase: Bcat (108373397), 108354011.
- (S)-3-Methyl-2-oxopentanoic acid => L-Isoleucine. L-Isoleucine + 2-Oxoglutarate <=> (S)-3-Methyl-2-oxopentanoic acid + L-Glutamate (R02199, EC 2.6.1.42). Catalysed by branched-chain amino acid aminotransferase: Bcat, 108354011.
- L-Threonine => 2-Oxobutanoate. L-Threonine <=> 2-Oxobutanoate + Ammonia (R00996, EC 4.3.1.19). Catalysed by threonine dehydratase: LOC108379267 (108379267), LOC108370826 (108370826), LOC108370827 (108370827).
- L-Leucine <=> 4-Methyl-2-oxopentanoate. L-Leucine + 2-Oxoglutarate <=> 4-Methyl-2-oxopentanoate + L-Glutamate (R01090, EC 2.6.1.42). Catalysed by branched-chain amino acid aminotransferase: Bcat, 108354011.
